UMP biosynthesis via de novo pathway in Krasilnikoviella flava

Class: Pyrimidine metabolism. Proteins placed by automatic annotation (unreviewed entries).

Sub-pathway: (S)-dihydroorotate from bicarbonate
Step 1 of 3: carbamoyl-phosphate synthase (glutamine-hydrolyzing) (EC 6.3.5.5); glutaminase (EC 3.5.1.2). Genes: carA (SAMN04324258_2955, A0A1T5L7D5)
  hydrogencarbonate + L-glutamine + 2 ATP + H2O = carbamoyl phosphate + L-glutamate + 2 ADP + phosphate + 2 H(+) [RHEA:18633]
  L-glutamine + H2O = L-glutamate + NH4(+) [RHEA:15889]
Step 1 of 3: carbamoyl-phosphate synthase (glutamine-hydrolyzing) (EC 6.3.5.5); carbamoyl-phosphate synthase (ammonia) (EC 6.3.4.16). Genes: carB (SAMN04324258_2954, A0A1T5L5K2)
  hydrogencarbonate + L-glutamine + 2 ATP + H2O = carbamoyl phosphate + L-glutamate + 2 ADP + phosphate + 2 H(+) [RHEA:18633]
  hydrogencarbonate + NH4(+) + 2 ATP = carbamoyl phosphate + 2 ADP + phosphate + 2 H(+) [RHEA:18029]
Step 2 of 3: aspartate carbamoyltransferase (EC 2.1.3.2). Genes: pyrB (SAMN04324258_2958, A0A1T5L7F0)
  carbamoyl phosphate + L-aspartate = N-carbamoyl-L-aspartate + phosphate + H(+) [RHEA:20013]
Step 3 of 3: dihydroorotase (EC 3.5.2.3). Genes: pyrC (SAMN04324258_2957, A0A1T5L5I4)
  (S)-dihydroorotate + H2O = N-carbamoyl-L-aspartate + H(+) [RHEA:24296]

Sub-pathway: orotate from (S)-dihydroorotate (quinone route)
Step 1 of 1: dihydroorotate dehydrogenase (quinone) (EC 1.3.5.2). Genes: pyrD (SAMN04324258_2701, A0A1T5L0C5)
  (S)-dihydroorotate + a quinone = orotate + a quinol [RHEA:30187]

Sub-pathway: UMP from orotate
Step 1 of 2: orotate phosphoribosyltransferase (EC 2.4.2.10). Genes: pyrE (SAMN04324258_3530, A0A1T5LJC4), pyrE (SAMN04324258_3872, A0A1T5LSY0)
  orotidine 5'-phosphate + diphosphate = orotate + 5-phospho-alpha-D-ribose 1-diphosphate [RHEA:10380]
Step 2 of 2: orotidine-5'-phosphate decarboxylase (EC 4.1.1.23). Genes: pyrF (SAMN04324258_2953, A0A1T5L5V7)
  orotidine 5'-phosphate + H(+) = UMP + CO2 [RHEA:11596]
